# External stimuli response > light > UV-A/blue light > zeitlupe-mediated photoperception > substrate adaptor of SCF E3 ubiquitin ligase complex (ADO)

Organism: Carica papaya
Source: MapMan bin assignment (PLAZA 5.0)

Genes assigned to this bin (1):
- Cpa.g.c34279

Identifier: 26.1.2.3.1
Parent bin: External stimuli response > light > UV-A/blue light > zeitlupe-mediated photoperception
